A KEGG organism pathway
Organism: Haloarcula taiwanensis (Prokaryotes > Archaea > Methanobacteriota > Haloarcula)
Derived from the reference map by orthology, which does not show that the pathway is active here.

Genes
  BVU17_04075: phosphopyruvate hydratase [K01689; EC 4.2.1.11]
  BVU17_12410: ribonuclease R [K12573; EC 3.1.13.1]
  BVU17_04115: ribonuclease J [K12574; EC 3.1.-.-]
  BVU17_02835: molecular chaperone DnaK [K04043]
  BVU17_17725: molecular chaperone DnaK [K04043]
  BVU17_00770: thermosome subunit [K04077; EC 5.6.1.7]
  BVU17_00950: thermosome subunit [K04077; EC 5.6.1.7]
  BVU17_11400: thermosome subunit [K04077; EC 5.6.1.7]
  BVU17_17065: thermosome subunit alpha [K04077; EC 5.6.1.7]
  BVU17_16525: polyphosphate kinase 1 [K00937; EC 2.7.4.1]

This pathway is RNA degradation - Haloarcula taiwanensis.
KEGG pathway hta03018
Class: Genetic Information Processing > Folding, sorting and degradation
